Organism: Brassica napus
Source: MapMan bin assignment (PLAZA 5.0)

Membrane subcomplex M (13):
C09p40330, C09p40190, C09p40500, C09p24620, C09p40370, C04p22580, C09p40180, C09p40310, C02p43490, C02p52240, C07p33450, C09p24650, C02p24280

Subcomplex A (28):
A02p16850, A03p12340, A06p23240, A06p23250, A07p37160, A07p40510, A08p22940, BNapus_Darmor_BZH_scaffold_253p00160, BNapus_Darmor_BZH_scaffold_253p00170, BNapus_Darmor_BZH_scaffold_287p00080, BNapus_Darmor_BZH_scaffold_287p00090, C02p28170, C02p28830, C02p43470, C02p43480, C03p14490, C03p78920, C05p53840, C06p44830, C06p48900, C07p33460, C07p33470, C09p24660, C09p40170, C09p40300,
C09p40320, C09p40480, C09p40490

Subcomplex B (14):
A01p37870, A02p27970, A05p33270, A06p12000, A06p14840, A06p48260, A09p59720, C01p47980, C02p44160, C04p25200, C05p14190, C05p17040, C05p50260, C08p43060

Lumen subcomplex L (14):
C03p06770, BNapus_Darmor_BZH_scaffold_97p00390, A06p10150, A05p44560, BNapus_Darmor_BZH_scaffold_119p00040, C04p08180, C01p00740, A01p00600, A09p62430, A03p05820, C09p75150, BNapus_Darmor_BZH_scaffold_133p00030, A05p06910, C08p45990

Electron donor-binding subcomplex E (10):
A07p06910 C07p10500 C07p53190 A09p29520 C01p19130 A01p15200 A10p18840 C09p37530 A03p54830 C09p54850

Assembly and maintenance (43):
A06p02680, A02p05100, C09p48090, C06p10350, C03p92810, C07p19210, C04p23540, A04p35120, A08p00630, C04p57100, C02p49750, C03p46420, C03p31720, C01p15370, A03p15850, A03p26450, A04p15530, C04p73020, C04p13710, A03p38220, A04p21270, A07p12820, C03p11890, C03p15660, C03p46390,
C02p10530, A03p13400, C02p21930, C06p06300, C04p49800, A05p17450, A03p52790, C03p18520, C07p51220, A07p18530, A05p10610, C06p16080, A03p10350, A01p12760, A06p00210, C02p10150, A02p32170, A02p13590

MapMan bin: Photosynthesis > photophosphorylation > chlororespiration > NADH dehydrogenase-like (NDH) complex
Identifier: 1.1.8.1
Parent bin: Photosynthesis > photophosphorylation > chlororespiration
Child terms with annotated genes: Photosynthesis > photophosphorylation > chlororespiration > NADH dehydrogenase-like (NDH) complex > membrane subcomplex M (13); Photosynthesis > photophosphorylation > chlororespiration > NADH dehydrogenase-like (NDH) complex > subcomplex A (28); Photosynthesis > photophosphorylation > chlororespiration > NADH dehydrogenase-like (NDH) complex > subcomplex B (14); Photosynthesis > photophosphorylation > chlororespiration > NADH dehydrogenase-like (NDH) complex > lumen subcomplex L (14); Photosynthesis > photophosphorylation > chlororespiration > NADH dehydrogenase-like (NDH) complex > electron donor-binding subcomplex E (10); Photosynthesis > photophosphorylation > chlororespiration > NADH dehydrogenase-like (NDH) complex > assembly and maintenance (43)
